NADH dehydrogenase in Paraburkholderia xenovorans LB400

Genome GCF_000013645.1 (Betaproteobacteria); 13 of 15 orthologous groups present.

- NuoD, NADH:ubiquinone oxidoreductase 49 kD subunit (chain D) (COG0649; EC 7.1.1.2): BXE_RS06035 (WP_011487495.1, 417 aa)
  a ubiquinone + NADH + 5 H(+)(in) = a ubiquinol + NAD(+) + 4 H(+)(out)
- NuoK, NADH:ubiquinone oxidoreductase subunit 11 or 4L (chain K) (COG0713; EC 7.1.1.2): BXE_RS06070 (WP_006052894.1, 101 aa)
  a ubiquinone + NADH + 5 H(+)(in) = a ubiquinol + NAD(+) + 4 H(+)(out)
- NuoA, NADH:ubiquinone oxidoreductase subunit 3 (chain A) (COG0838; EC 7.1.1.2): BXE_RS06020 (WP_007175615.1, 119 aa)
  a ubiquinone + NADH + 5 H(+)(in) = a ubiquinol + NAD(+) + 4 H(+)(out)
- NuoJ, NADH:ubiquinone oxidoreductase subunit 6 (chain J) (COG0839; EC 7.1.1.2): BXE_RS06065 (WP_007175607.1, 229 aa)
  a ubiquinone + NADH + 5 H(+)(in) = a ubiquinol + NAD(+) + 4 H(+)(out)
- NuoC, NADH:ubiquinone oxidoreductase 27 kD subunit (chain C) (COG0852; EC 7.1.1.2): BXE_RS06030 (WP_011487494.1, 200 aa)
  a ubiquinone + NADH + 5 H(+)(in) = a ubiquinol + NAD(+) + 4 H(+)(out)
- NuoH, NADH:ubiquinone oxidoreductase subunit 1 (chain H) (COG1005; EC 7.1.1.2): BXE_RS06055 (WP_011487498.1, 354 aa)
  a ubiquinone + NADH + 5 H(+)(in) = a ubiquinol + NAD(+) + 4 H(+)(out)
- NuoN, NADH:ubiquinone oxidoreductase subunit 2 (chain N) (COG1007; EC 7.1.1.2): BXE_RS06085 (WP_011487500.1, 490 aa)
  a ubiquinone + NADH + 5 H(+)(in) = a ubiquinol + NAD(+) + 4 H(+)(out)
- NuoM, NADH:ubiquinone oxidoreductase subunit 4 (chain M) (COG1008; EC 7.1.1.2): BXE_RS06080 (WP_007175605.1, 496 aa), BXE_RS28910 (WP_011491664.1, 518 aa)
  a ubiquinone + NADH + 5 H(+)(in) = a ubiquinol + NAD(+) + 4 H(+)(out)
- NuoL, Membrane H+-translocase/NADH:ubiquinone oxidoreductase subunit 5 (chain L)/Multisubunit Na+/H+ antiporter, MnhA subunit (COG1009; EC 7.1.1.2): BXE_RS06075 (WP_011487499.1, 692 aa)
  a ubiquinone + NADH + 5 H(+)(in) = a ubiquinol + NAD(+) + 4 H(+)(out)
- NuoG, NADH dehydrogenase/NADH:ubiquinone oxidoreductase 75 kD subunit (chain G) (COG1034; EC 7.1.1.2): BXE_RS06050 (WP_011487497.1, 777 aa), BXE_RS39165 (WP_011493685.1, 246 aa)
  a ubiquinone + NADH + 5 H(+)(in) = a ubiquinol + NAD(+) + 4 H(+)(out)
- NuoI, Formate hydrogenlyase subunit 6/NADH:ubiquinone oxidoreductase 23 kD subunit (chain I) (COG1143; EC 7.1.1.2): BXE_RS01625 (WP_011486695.1, 85 aa), BXE_RS06060 (WP_007175608.1, 162 aa)
  a ubiquinone + NADH + 5 H(+)(in) = a ubiquinol + NAD(+) + 4 H(+)(out)
- NuoF, NADH:ubiquinone oxidoreductase, NADH-binding 51 kD subunit (chain F) (COG1894; EC 7.1.1.2): BXE_RS06045 (WP_011487496.1, 442 aa), BXE_RS17125 (WP_011489495.1, 521 aa), BXE_RS39160 (WP_011493684.1, 610 aa)
  a ubiquinone + NADH + 5 H(+)(in) = a ubiquinol + NAD(+) + 4 H(+)(out)
- NuoE, NADH:ubiquinone oxidoreductase 24 kD subunit (chain E) (COG1905; EC 7.1.1.2): BXE_RS06040 (WP_007175612.1, 161 aa), BXE_RS17120 (WP_011489494.1, 161 aa), BXE_RS39160 (WP_011493684.1, 610 aa)
  a ubiquinone + NADH + 5 H(+)(in) = a ubiquinol + NAD(+) + 4 H(+)(out)
Not found in this genome: NuoB (COG0377), NDUFA12 (COG3761)
